Organism: Thermaerobacter subterraneus DSM 13965. Proteins placed by automatic annotation (unreviewed entries).

Member: beta-ketoacyl-[acyl-carrier-protein] synthase III (EC 2.3.1.180); branched-chain beta-ketoacyl-[acyl-carrier-protein] synthase (EC 2.3.1.300). Genes: fabH (ThesuDRAFT_00308, K6QBH9)
  malonyl-[ACP] + acetyl-CoA + H(+) = 3-oxobutanoyl-[ACP] + CO2 + CoA [RHEA:12080]
  2-methylpropanoyl-CoA + malonyl-[ACP] + H(+) = 4-methyl-3-oxopentanoyl-[ACP] + CO2 + CoA [RHEA:42268]
  3-methylbutanoyl-CoA + malonyl-[ACP] + H(+) = 5-methyl-3-oxohexanoyl-[ACP] + CO2 + CoA [RHEA:42272]
  (2S)-2-methylbutanoyl-CoA + malonyl-[ACP] + H(+) = (4S)-4-methyl-3-oxohexanoyl-[ACP] + CO2 + CoA [RHEA:42276]
Member: 3-oxoacyl-[acyl-carrier-protein] reductase (EC 1.1.1.100). Genes: ThesuDRAFT_00306 (K6PYU4)
  a (3R)-hydroxyacyl-[ACP] + NADP(+) = a 3-oxoacyl-[ACP] + NADPH + H(+) [RHEA:17397]
Member: beta-ketoacyl-[acyl-carrier-protein] synthase I (EC 2.3.1.41); beta-ketoacyl-[acyl-carrier-protein] synthase II (EC 2.3.1.179). Genes: ThesuDRAFT_00304 (K6PLG0)
  a fatty acyl-[ACP] + malonyl-[ACP] + H(+) = a 3-oxoacyl-[ACP] + holo-[ACP] + CO2 [RHEA:22836]
  (9Z)-hexadecenoyl-[ACP] + malonyl-[ACP] + H(+) = 3-oxo-(11Z)-octadecenoyl-[ACP] + holo-[ACP] + CO2 [RHEA:55040]
Other members. Genes: acpP (ThesuDRAFT_00305, K6PYA4)

Pathway: fatty acid biosynthesis (lipid metabolism) in Thermaerobacter subterraneus DSM 13965.
